ABH and Lewis epitopes biosynthesis from type 1 precursor disaccharide in Pleurocladia lacustris
Subsystem of phaeogem Pleurocladia lacustris, a genome-scale metabolic model of Pleurocladia lacustris. It holds 6 reactions and 3 genes.

1. (Lea)-dependent (alpha-3/4)-fucosyltransferase
   GDP-β-L-fucose + a type 1 histo-blood group antigen precursor disaccharide -> a Lewis a epitope + GDP + H+  (cytosol)
   Genes: P_lacustris_contig86_15082_1

2. RXN-18234
   GDP-β-L-fucose + a type 1 histo-blood group antigen precursor disaccharide -> an H type 1 histo-blood group antigen + GDP + H+  (cytosol)
   Genes: (P_lacustris_contig315_8760_1) or (P_lacustris_contig29_8363_1)

3. RXN-18252
   GDP-β-L-fucose + an H type 1 histo-blood group antigen -> a Lewis b epitope + GDP + H+  (cytosol)
   Genes: P_lacustris_contig86_15082_1

4. RXN-18246
   GDP-β-L-fucose + a B type 1 histo-blood group antigen -> a B (Lewis b) histo-blood group epitope + GDP + H+  (cytosol)
   Genes: P_lacustris_contig86_15082_1

5. RXN-18247
   GDP-β-L-fucose + an A type 1 histo-blood group antigen -> an N-acetyl-α-D-galactosaminyl-(1,3)[α-L-fucosyl-(1,2)]-β-D-galactosyl-(1,3)-[α-L-fucosyl-(1,4)]-N-acetyl-β-D-glucosamine-(1→protein] + GDP + H+  (cytosol)
   Genes: P_lacustris_contig86_15082_1

6. RXN-18257
   GDP-β-L-fucose + an N-acetyl-α-neuraminyl-(2→3)-β-D-galactosyl-(1→3)-N-acetyl-β-D-glucosaminyl-R -> GDP + a sialyl-Lewis a epitope + H+  (cytosol)
   Genes: P_lacustris_contig86_15082_1

Genes: P_lacustris_contig86_15082_1, P_lacustris_contig315_8760_1, P_lacustris_contig29_8363_1